Galactose metabolism in Eulacestoma nigropectus

Class: Carbohydrate metabolism. Proteins placed by automatic annotation (unreviewed entries).

Member: UDP-glucose--hexose-1-phosphate uridylyltransferase (EC 2.7.7.12). Genes: Galt (EULNIG_R13091, A0A7K8CZH7)
  alpha-D-galactose 1-phosphate + UDP-alpha-D-glucose = alpha-D-glucose 1-phosphate + UDP-alpha-D-galactose [RHEA:13989]
Member: UDP-glucose 4-epimerase (EC 5.1.3.2); UDP-N-acetylglucosamine 4-epimerase (EC 5.1.3.7). Genes: Gale (EULNIG_R09582, A0A7K8D4A1)
  UDP-alpha-D-glucose = UDP-alpha-D-galactose [RHEA:22168]
  UDP-N-acetyl-alpha-D-glucosamine = UDP-N-acetyl-alpha-D-galactosamine [RHEA:20517]
Member: aldose 1-epimerase (EC 5.1.3.3). Genes: Galm (EULNIG_R02984, A0A7K8CWS2)
  alpha-D-galactose = beta-D-galactose [RHEA:28675]
